NRIP2: predicted functional interactions
Reactome functional interaction network. Organism: Homo sapiens.

- NRIP2 has a predicted functional interaction (classifier score) with ZNF76 (0.89).